Organism: Chara braunii
Source: MapMan bin assignment (PLAZA 5.0)

Genes assigned to this bin (1):
- CBR_g42136

MapMan bin: RNA processing > pre-mRNA splicing > spliceosome-associated non-snRNP MOS4-associated complex (MAC) > associated components > component Prp17
Identifier: 16.2.5.2.11
Parent bin: RNA processing > pre-mRNA splicing > spliceosome-associated non-snRNP MOS4-associated complex (MAC) > associated components
